KEGG_NUCLEAR_PORE_COMPLEX_PROTEIN_NUP133
Populus trichocarpa, PlantGSEA

nuclear pore complex protein Nup133

Genes (1):
- Potri.002G221300
